UMP biosynthesis via de novo pathway in Anaerosphaera multitolerans

Class: Pyrimidine metabolism. Proteins placed by automatic annotation (unreviewed entries).

Sub-pathway: (S)-dihydroorotate from bicarbonate
Step 2 of 3: aspartate carbamoyltransferase (EC 2.1.3.2). Genes: pyrB (EF514_04120, A0A437S7V3)
  carbamoyl phosphate + L-aspartate = N-carbamoyl-L-aspartate + phosphate + H(+) [RHEA:20013]
Step 3 of 3: dihydroorotase (EC 3.5.2.3). Genes: pyrC (EF514_08320, A0A437S5I5), pyrC (EF514_03590, A0A437S8D9)
  (S)-dihydroorotate + H2O = N-carbamoyl-L-aspartate + H(+) [RHEA:24296]

Sub-pathway: UMP from orotate
Step 1 of 2: orotate phosphoribosyltransferase (EC 2.4.2.10). Genes: pyrE (EF514_08310, A0A437S5I7)
  orotidine 5'-phosphate + diphosphate = orotate + 5-phospho-alpha-D-ribose 1-diphosphate [RHEA:10380]
Step 2 of 2: orotidine-5'-phosphate decarboxylase (EC 4.1.1.23). Genes: pyrF (EF514_08305, A0A437S5G7)
  orotidine 5'-phosphate + H(+) = UMP + CO2 [RHEA:11596]

Not placed at a step:
Member. Genes: pyrD (EF514_08340, A0A437S5L6)
  (S)-dihydroorotate + A = orotate + AH2 [RHEA:18073]
Other members. Genes: EF514_07815 (A0A437S5S1)
